Pathway: Glycine, serine and threonine metabolism - Drosophila mojavensis
KEGG pathway dmo00260
Organism: Drosophila mojavensis (Eukaryotes > Animals > Insects > Diptera)
Genes are placed on KEGG's reference pathway by orthology. The organism may not use every step.
Class: Metabolism > Amino acid metabolism

Reactions
- Glycine <=> Glyoxylate. Glycine + 2-Oxoglutarate <=> Glyoxylate + L-Glutamate (R00372, EC 2.6.1.44). Catalysed by alanine-glyoxylate transaminase / serine-glyoxylate transaminase / serine-pyruvate transaminase: Dmoj_GI16356.
- L-Serine <=> Hydroxypyruvate. L-Serine + Pyruvate <=> Hydroxypyruvate + L-Alanine (R00585, EC 2.6.1.51). Catalysed by alanine-glyoxylate transaminase / serine-glyoxylate transaminase / serine-pyruvate transaminase: Dmoj_GI16356.
- L-Serine <=> Glycine. L-Serine + Glyoxylate <=> Hydroxypyruvate + Glycine (R00588, EC 2.6.1.45). Catalysed by alanine-glyoxylate transaminase / serine-glyoxylate transaminase / serine-pyruvate transaminase: Dmoj_GI16356.
- D-Glycerate <=> Hydroxypyruvate. D-Glycerate + NAD+ <=> Hydroxypyruvate + NADH + H+ (R01388, EC 1.1.1.81). Catalysed by glyoxylate/hydroxypyruvate reductase: Dmoj_GI23658, Dmoj_GI26894.
- D-Glycerate <=> Hydroxypyruvate. D-Glycerate + NADP+ <=> Hydroxypyruvate + NADPH + H+ (R01392, EC 1.1.1.79, 1.1.1.81). Catalysed by glyoxylate/hydroxypyruvate reductase: Dmoj_GI23658, Dmoj_GI26894.
- D-Glycerate => 2-Phospho-D-glycerate. D-Glycerate + ATP <=> 2-Phospho-D-glycerate + ADP (R08572, EC 2.7.1.165). Catalysed by glycerate 2-kinase: Dmoj_GI15550.
- 2-Phospho-D-glycerate <=> 3-Phospho-D-glycerate (R01518, EC 5.4.2.11). Catalysed by 2,3-bisphosphoglycerate-dependent phosphoglycerate mutase: Dmoj_GI10280, Dmoj_GI22381.

Other genes on the map
- Dmoj_GI10703: uncharacterized protein, isoform
- Dmoj_GI15268: uncharacterized protein, isoform

Modules complete in this genome
- Serine biosynthesis, glycerate-3P => serine (M00020)
- Cysteine biosynthesis, homocysteine + serine => cysteine (M00338)
- Glycine cleavage system (M00621)
